Pentose phosphate pathway in Methanospirillum lacunae

Class: Carbohydrate degradation. Proteins placed by automatic annotation (unreviewed entries).

Sub-pathway: D-ribose 5-phosphate from D-ribulose 5-phosphate (non-oxidative stage)
Step 1 of 1: ribose-5-phosphate isomerase (EC 5.3.1.6). Genes: rpiA (DK846_01350, A0A2V2NEU8)
  aldehydo-D-ribose 5-phosphate = D-ribulose 5-phosphate [RHEA:14657]
